Protein homeostasis > protein quality control > mitochondrial Hsp70 chaperone system
Secale cereale, MapMan bin assignment (PLAZA 5.0)

Identifier: 19.1.3
Parent bin: Protein homeostasis > protein quality control
Child terms with annotated genes: Protein homeostasis > protein quality control > mitochondrial Hsp70 chaperone system > chaperone (mtHsc70) (5); Protein homeostasis > protein quality control > mitochondrial Hsp70 chaperone system > co-chaperone (Hsp40) (4); Protein homeostasis > protein quality control > mitochondrial Hsp70 chaperone system > nucleotide exchange factor (MGE) (1)

Protein homeostasis > protein quality control > mitochondrial Hsp70 chaperone system > chaperone (mtHsc70) (5):
GWHGASIY030351, GWHGASIY029415, GWHGASIY026872, GWHGASIY010989, GWHGASIY016026

Protein homeostasis > protein quality control > mitochondrial Hsp70 chaperone system > co-chaperone (Hsp40) (4):
- GWHGASIY021016
- GWHGASIY022664
- GWHGASIY025245
- GWHGASIY027722

Protein homeostasis > protein quality control > mitochondrial Hsp70 chaperone system > nucleotide exchange factor (MGE) (1):
- GWHGASIY025780
